Pathway: Autophagy - other - Bufo bufo (common toad)
KEGG pathway bbuf04136
Organism: Bufo bufo (common toad) (Eukaryotes > Animals > Amphibians > Anura)
The steps and any description are KEGG's general ones. This genome's genes are matched to them by orthology.
Class: Cellular Processes > Transport and catabolism

Interactions and regulation (reference wiring, genes placed by orthology):
Key: -> activation, -| inhibition, => induced expression, =| repressed expression, --- binding, -+- dissociation, ..> indirect effect, -/- lost interaction, ... state change.
RPTOR --- MTOR/121004454 [MTOR]
MTOR/121004454 [MTOR] --- MLST8
the complex of RPTOR + MTOR/121004454 [MTOR] + MLST8 -| the complex of ULK2 + ATG13 + ATG101 (phosphorylation)
the complex of RPTOR + MTOR/121004454 [MTOR] + MLST8 -> IGBP1
IGBP1 -> PPP2CB/PPP2CA
PPP2CB/PPP2CA -| the complex of ULK2 + ATG13 + ATG101 (dephosphorylation)
ULK2 -> ATG13
ATG13 --- ATG101
PIK3C3 -> 1-Phosphatidyl-D-myo-inositol (phosphorylation)
ATG10 -> ATG12
ATG5 --- ATG12
ATG16L1 --- the complex of ATG12 + ATG5
the complex of ATG16L1 + ATG12 + ATG5 -> GABARAPL2/GABARAP/121005889 [GABARAP] (indirect effect)
the complex of ATG16L1 + ATG12 + ATG5 -> ATG3
ATG3 -> GABARAPL2/GABARAP/121005889 [GABARAP]
ATG4A group (ATG4A, ATG4C, ATG4D, ATG4B) -> GABARAPL2/GABARAP/121005889 [GABARAP]
ATG4A group -| the complex of GABARAPL2/GABARAP/121005889 [GABARAP] + Phosphatidylethanolamine
ATG7 -> ATG12; GABARAPL2/GABARAP/121005889 [GABARAP]

Genes:
PIK3C3 (120992284): phosphatidylinositol 3-kinase catalytic subunit type 3 [K00914; EC 2.7.1.137]
PPP2CB (120989650): serine/threonine-protein phosphatase 2A catalytic subunit beta isoform [K04382; EC 3.1.3.16]
PPP2CA (121009402): serine/threonine-protein phosphatase 2A catalytic subunit alpha isoform [K04382; EC 3.1.3.16]
MTOR (120999412): serine/threonine-protein kinase mTOR isoform X1 [K07203; EC 2.7.11.1]
121004454: serine/threonine-protein kinase mTOR-like [K07203; EC 2.7.11.1]
RPTOR (121006133): regulatory-associated protein of mTOR [K07204]
MLST8 (121007705): target of rapamycin complex subunit LST8 isoform X1 [K08266]
ULK2 (120995463): serine/threonine-protein kinase ULK2 isoform X1 [K08269; EC 2.7.11.1]
ATG13 (120980214): autophagy-related protein 13 isoform X1 [K08331]
PIK3R4 (121001045): phosphoinositide 3-kinase regulatory subunit 4 [K08333; EC 2.7.11.1]
BECN1 (121004297): beclin-1 [K08334]
ATG12 (120995347): ubiquitin-like protein ATG12 [K08336]
ATG7 (120978643): ubiquitin-like modifier-activating enzyme ATG7 [K08337]
ATG5 (120998232): autophagy protein 5 [K08339]
GABARAPL2 (120980523): gamma-aminobutyric acid receptor-associated protein-like 2 [K08341]
GABARAP (120986718): gamma-aminobutyric acid receptor-associated protein [K08341]
121005889: gamma-aminobutyric acid receptor-associated protein-like 1 [K08341]
ATG4A (120977106): cysteine protease ATG4A isoform X1 [K08342; EC 3.4.22.-]
ATG4C (120979030): cysteine protease ATG4C [K08342; EC 3.4.22.-]
ATG4D (120986397): cysteine protease ATG4D [K08342; EC 3.4.22.-]
ATG4B (120997704): cysteine protease ATG4B isoform X1 [K08342; EC 3.4.22.-]
ATG3 (120994929): ubiquitin-like-conjugating enzyme ATG3 [K08343]
IGBP1 (120977461): immunoglobulin-binding protein 1 [K17606]
ATG10 (120992494): ubiquitin-like-conjugating enzyme ATG10 [K17888]
ATG16L1 (120997677): autophagy-related protein 16-1 isoform X1 [K17890]
ATG2A (120981153): autophagy-related protein 2 homolog A [K17906]
ATG2B (120982369): autophagy-related protein 2 homolog B isoform X1 [K17906]
121000748: autophagy-related protein 9A-like [K17907]
ATG9A (121007824): autophagy-related protein 9A [K17907]
WIPI1 (121003214): WD repeat domain phosphoinositide-interacting protein 1 isoform X1 [K17908]
ATG101 (120995942): autophagy-related protein 101 [K19730]
